Type IX secretion/gliding motility system in Oxynema aestuarii AP17

Genome GCF_012295525.1 (Cyanobacteriota); 1 of 17 orthologous groups present.

- CTD-A, Type IX system secreted protein, contains C-terminal sorting domain type A (COG6083): HCG48_RS11970 (WP_168569360.1, 507 aa)
Not found in this genome: PorK (COG6063), PorL (COG6064), PorM (COG6065), PorN (COG6066), PorP (COG6067), PorQ (COG6068), PorT (COG6069), PorU (COG6070), PorV (COG6071), PorW (COG6072), Plug (COG6074), PorX (COG6076), SprA (COG6073), SprB (COG6075), CTD-B (COG6085), CTD-C (COG6086)
